(R)-pantothenate biosynthesis in Planococcus versutus

Class: Cofactor biosynthesis. Proteins placed by automatic annotation (unreviewed entries).

Sub-pathway: (R)-pantoate from 3-methyl-2-oxobutanoate
Step 1 of 2: 3-methyl-2-oxobutanoate hydroxymethyltransferase (EC 2.1.2.11). Genes: panB (I858_008260, A0A1B1S1D0)
  (6R)-5,10-methylene-5,6,7,8-tetrahydrofolate + 3-methyl-2-oxobutanoate + H2O = 2-dehydropantoate + (6S)-5,6,7,8-tetrahydrofolate [RHEA:11824]
Step 2 of 2: 2-dehydropantoate 2-reductase (EC 1.1.1.169). Genes: I858_004125 (A0A1B1RZ28), I858_005975 (A0A1B1S059)
  (R)-pantoate + NADP(+) = 2-dehydropantoate + NADPH + H(+) [RHEA:16233]

Sub-pathway: beta-alanine from L-aspartate
Step 1 of 1: aspartate 1-decarboxylase (EC 4.1.1.11). Genes: panD (I858_014080, A0A1B1S4K3)
  L-aspartate + H(+) = beta-alanine + CO2 [RHEA:19497]

Sub-pathway: (R)-pantothenate from (R)-pantoate and beta-alanine
Step 1 of 1: pantoate--beta-alanine ligase (AMP-forming) (EC 6.3.2.1). Genes: panC (I858_014075, A0A1B1S4I6)
  (R)-pantoate + beta-alanine + ATP = (R)-pantothenate + AMP + diphosphate + H(+) [RHEA:10912]
